Proline degradation in Kocuria rhizophila DC2201

Genome GCF_000010285.1 (Actinomycetota); 2 of 2 orthologous groups present.

- AdhE, Succinate-semialdehyde dehydrogenase (COG1012; EC 1.2.1.16): KRH_RS00390 (WP_012397158.1, 477 aa), KRH_RS00445 (WP_012397170.1, 452 aa), KRH_RS00630 (WP_012397207.1, 1202 aa), KRH_RS01065 (WP_012397294.1, 704 aa), KRH_RS08150 (WP_012398722.1, 498 aa), KRH_RS08320 (WP_012398757.1, 507 aa), KRH_RS08910 (WP_012398879.1, 497 aa), KRH_RS09635 (WP_012399015.1, 459 aa), KRH_RS09640 (WP_012399016.1, 491 aa), KRH_RS10705 (WP_012399231.1, 456 aa), KRH_RS10900 (WP_012399271.1, 511 aa), KRH_RS11050 (WP_012399302.1, 468 aa), KRH_RS11490 (WP_012399396.1, 498 aa)
  (1) succinate semialdehyde + NADP(+) + H2O = succinate + NADPH + 2 H(+). (2) succinate semialdehyde + NAD(+) + H2O = succinate + NADH + 2 H(+)
- PutA, Proline dehydrogenase (COG0506; EC 1.5.5.2): KRH_RS00630 (WP_012397207.1, 1202 aa)
  L-proline + a quinone = (S)-1-pyrroline-5-carboxylate + a quinol + H(+)
